EMBL GEMs Clostridium bornimense type strain M2 40: Valine, leucine, and isoleucine metabolism
Organism: Clostridium bornimense type strain M2 40
16 reactions and 14 genes.
The model file names no subsystems; reactions are grouped by the subsystem or pathway that their identifiers have in BiGG, VMH, KEGG or MetaCyc, so a group may be only a fragment of its pathway.

1. Acetolactate synthase, EC 2.2.1.6
   H+ + 2 Pyruvate => (S)-2-Acetolactate + CO2  (cytosol)
   Genes: WP_044037770.1 or (WP_044037770.1 and WP_044037778.1) or (WP_044038597.1 and WP_044038599.1)

2. Ketol-acid reductoisomerase (2,3-dihydroxy-3-methylbutanoate), EC 1.1.1.86
   (R)-2,3-Dihydroxy-3-methylbutanoate + Nicotinamide adenine dinucleotide phosphate <=> (S)-2-Acetolactate + H+ + Nicotinamide adenine dinucleotide phosphate - reduced  (cytosol)
   Genes: WP_044037776.1

3. Dihydroxy-acid dehydratase (2,3-dihydroxy-3-methylbutanoate), EC 4.2.1.9
   (R)-2,3-Dihydroxy-3-methylbutanoate => 3-Methyl-2-oxobutanoate + H2O  (cytosol)
   Genes: WP_044040274.1

4. 2-isopropylmalate synthase, EC 2.3.3.13
   3-Methyl-2-oxobutanoate + Acetyl-CoA + H2O => 3-Carboxy-3-hydroxy-4-methylpentanoate + Coenzyme A + H+  (cytosol)
   Genes: WP_044039295.1 or WP_044040385.1

5. 2-isopropylmalate hydratase, EC 4.2.1.33
   2-Isopropylmaleate + H2O <=> 3-Carboxy-3-hydroxy-4-methylpentanoate  (cytosol)
   Genes: WP_044037774.1 and WP_044039808.1

6. Valine transaminase, EC 2.6.1.6
   2-Oxoglutarate + L-Valine <=> 3-Methyl-2-oxobutanoate + L-Glutamate  (cytosol)
   Genes: WP_044038003.1 or WP_044039076.1

7. Isoleucine transaminase, EC 2.6.1.42
   2-Oxoglutarate + L-Isoleucine <=> (S)-3-Methyl-2-oxopentanoate + L-Glutamate  (cytosol)
   Genes: WP_044038003.1 or WP_044039076.1

8. Leucine transaminase, EC 2.6.1.67
   2-Oxoglutarate + L-Leucine <=> 4-Methyl-2-oxopentanoate + L-Glutamate  (cytosol)
   Genes: WP_044038003.1 or WP_044039076.1

9. Leucine transaminase (irreversible), EC 2.6.1.67
   4-Methyl-2-oxopentanoate + L-Glutamate => 2-Oxoglutarate + L-Leucine  (cytosol)
   Genes: WP_044039076.1

10. 3-isopropylmalate dehydrogenase, EC 1.1.1.85
   3-Carboxy-2-hydroxy-4-methylpentanoate + Nicotinamide adenine dinucleotide => 3-Carboxy-4-methyl-2-oxopentanoate + H+ + Nicotinamide adenine dinucleotide - reduced  (cytosol)
   Genes: WP_044037772.1

11. 2-Oxo-4-methyl-3-carboxypentanoate decarboxylation, EC 1.1.1.85
   3-Carboxy-4-methyl-2-oxopentanoate + H+ => 4-Methyl-2-oxopentanoate + CO2  (cytosol)
   Genes: WP_044037772.1 (can also be spontaneous)

12. 3-isopropylmalate dehydratase, EC 4.2.1.33
   3-Carboxy-2-hydroxy-4-methylpentanoate <=> 2-Isopropylmaleate + H2O  (cytosol)
   Genes: WP_044037774.1 and WP_044039808.1

13. L-threonine deaminase, EC 4.3.1.19
   L-Threonine => 2-Oxobutanoate + Ammonium  (cytosol)
   Genes: WP_044036664.1

14. 2-aceto-2-hydroxybutanoate synthase, EC 2.2.1.6
   2-Oxobutanoate + H+ + Pyruvate => (S)-2-Aceto-2-hydroxybutanoate + CO2  (cytosol)
   Genes: (WP_044037770.1 and WP_044037778.1) or (WP_044038597.1 and WP_044038599.1)

15. Ketol-acid reductoisomerase (2-Acetolactate), EC 1.1.1.86
   (S)-2-Aceto-2-hydroxybutanoate + H+ + Nicotinamide adenine dinucleotide phosphate - reduced <=> (R)-2,3-Dihydroxy-3-methylpentanoate + Nicotinamide adenine dinucleotide phosphate  (cytosol)
   Genes: WP_044037776.1

16. Dihydroxy-acid dehydratase (2,3-dihydroxy-3-methylpentanoate), EC 4.2.1.9
   (R)-2,3-Dihydroxy-3-methylpentanoate => (S)-3-Methyl-2-oxopentanoate + H2O  (cytosol)
   Genes: WP_044040274.1